Organism: Micromonas commoda
Source: MapMan bin assignment (PLAZA 5.0)

Genes assigned to this bin (1):
- MCO05G633

MapMan bin: Protein modification > phosphorylation > bifunctional protein kinase and mRNA endoribonuclease (IRE)
Identifier: 18.4.12
Parent bin: Protein modification > phosphorylation
